TRNA-queuosine biosynthesis in Thermovenabulum gondwanense

Class: tRNA modification. Proteins placed by automatic annotation (unreviewed entries).

Member: tRNA-guanosine(34) preQ1 transglycosylase (EC 2.4.2.29). Genes: tgt (ATZ99_22180, A0A162M4U9)
  7-aminomethyl-7-carbaguanine + guanosine(34) in tRNA = 7-aminomethyl-7-carbaguanosine(34) in tRNA + guanine [RHEA:24104]
Member: S-adenosylmethionine:tRNA ribosyltransferase-isomerase (EC 2.4.99.17). Genes: queA (ATZ99_22200, A0A161PSJ0)
  7-aminomethyl-7-carbaguanosine(34) in tRNA + S-adenosyl-L-methionine = epoxyqueuosine(34) in tRNA + adenine + L-methionine + 2 H(+) [RHEA:32155]
